Hydrolases: acting on phosphorus-nitrogen bonds (EC 3.9) in the metabolic network rhea_MOUSE of Mus musculus (Mouse)

- phosphoamidase: creatine + phosphate <=> N-phosphocreatine + H2O [generic compartment 1]. Genes: Alpl. EC 3.9.1.1
- AMP + NH4(+) <=> adenosine 5'-phosphoramidate + H2O [generic compartment 1]. Genes: Fhit or Hint1 or Hint2 or Hint3. EC 3.9.1, 3.9.1.-
- phosphohistidine phosphatase: N(tele)-phospho-L-histidyl-[protein] + H2O <=> L-histidyl-[protein] + phosphate [generic compartment 1]. Genes: Phpt1. EC 3.9.1.3
- phosphohistidine phosphatase: L-histidyl-[protein] + phosphate <=> N(pros)-phospho-L-histidyl-[protein] + H2O [generic compartment 1]. Genes: Phpt1. EC 3.9.1.3
